Pathway: Xylene degradation - Rossellomorea sp. y25
KEGG pathway ross00622
Organism: Rossellomorea sp. y25 (Prokaryotes > Bacteria > Bacilli > Rossellomorea)
The steps and any description are KEGG's general ones. This genome's genes are matched to them by orthology.
Class: Metabolism > Xenobiotics biodegradation and metabolism

[Reactions]
- 2-Hydroxy-2,4-pentadienoate => 4-Hydroxy-2-oxopentanoate. 2-Hydroxy-2,4-pentadienoate + H2O <=> 4-Hydroxy-2-oxopentanoate (R02601, EC 4.2.1.80). Catalysed by 2-keto-4-pentenoate hydratase: V2W31_07735.
- 4-Hydroxy-2-oxopentanoate => Pyruvate + Acetaldehyde. Acetaldehyde + Pyruvate <=> 4-Hydroxy-2-oxopentanoate (R00750, EC 4.1.3.39). Catalysed by 4-hydroxy 2-oxovalerate aldolase: dmpG (V2W31_07745).
- Acetaldehyde <=> Acetyl-CoA. Acetaldehyde + CoA + NAD+ <=> Acetyl-CoA + NADH + H+ (R00228, EC 1.2.1.10). Catalysed by acetaldehyde dehydrogenase: V2W31_07740.
- 4-Methylcatechol => 2-Hydroxy-5-methyl-cis,cis-muconic semialdehyde. 4-Methylcatechol + Oxygen <=> 2-Hydroxy-5-methyl-cis,cis-muconic semialdehyde (R05295, EC 1.13.11.2). Catalysed by catechol 2,3-dioxygenase: V2W31_19595.
- 2-Hydroxy-5-methyl-cis,cis-muconic semialdehyde => 2-Hydroxy-5-methyl-cis,cis-muconate. 2-Hydroxy-5-methyl-cis,cis-muconic semialdehyde + NAD+ + H2O <=> 2-Hydroxy-5-methyl-cis,cis-muconate + NADH + H+ (R05353, EC 1.2.1.85). Catalysed by aminomuconate-semialdehyde/2-hydroxymuconate-6-semialdehyde dehydrogenase: V2W31_07730.
- 2-Hydroxy-5-methyl-cis,cis-muconate <=> 2-Oxo-5-methyl-cis-muconate (R05389, EC 5.3.2.6). Catalysed by 4-oxalocrotonate tautomerase: V2W31_07755, V2W31_22310.
- 2-Oxo-5-methyl-cis-muconate => 2-Hydroxy-cis-hex-2,4-dienoate. 2-Oxo-5-methyl-cis-muconate <=> 2-Hydroxy-cis-hex-2,4-dienoate + CO2 (R05374, EC 4.1.1.77). Catalysed by 2-oxo-3-hexenedioate decarboxylase: V2W31_07750.
- 2,3-Dihydroxytoluene => 2-Hydroxy-6-keto-2,4-heptadienoate. 2,3-Dihydroxytoluene + Oxygen <=> 2-Hydroxy-6-keto-2,4-heptadienoate (R04089, EC 1.13.11.2). Catalysed by catechol 2,3-dioxygenase: V2W31_19595.

[Modules complete in this genome]
- Catechol meta-cleavage, catechol => acetyl-CoA / 4-methylcatechol => propanoyl-CoA (M00569)
